# Regulation of actin cytoskeleton - Serinus canaria (common canary)
KEGG pathway scan04810
Organism: Serinus canaria (common canary) (Eukaryotes > Animals > Birds > Passeriformes)
The steps and any description are KEGG's general ones. This genome's genes are matched to them by orthology.
Class: Cellular Processes > Cell motility

## Interactions and regulation (reference wiring, genes placed by orthology)
  1-Acyl-sn-glycerol 3-phosphate activates LPAR1 group (LPAR1, LPAR2, LPAR4, LPAR5, 103820340 [LPAR1]).
  LPAR1 group activates GNA12/GNA13.
  GNA12/GNA13 activates ARHGEF12.
  ARHGEF12 activates RHOA.
  RHOA activates ROCK1/ROCK2 and DIAPH2.
  RHOA inhibits RAC1/RAC2/RAC3.
  RAC1/RAC2/RAC3 activates IQGAP1/IQGAP2/IQGAP3, BAIAP2 and PAK1 group (PAK1, PAK2, PAK3, PAK4, PAK5, PAK6, 103816508 [PAK3], 103824863 [PAK3], 108963765 [PAK3], 108963847 [PAK3], 115484028 [PAK3], 115485136 [PAK3], 115485137 [PAK3], 115485161 [PAK3], 115485380 [PAK3]).
  RAC1/RAC2/RAC3 inhibits the complex of ABI2 + NCKAP1 + CYFIP1/CYFIP2.
  PAK1 group phosphorylates ARHGEF6/ARHGEF7 and LIMK1/LIMK2.
  PAK1 group inhibits MYLK group (MYLK, MYLK3, MYLK4, MYLK2, 103821775 [MYLK]) by phosphorylation.
  ARHGEF6/ARHGEF7 activates GIT1 and RAC1/RAC2/RAC3.
  ARHGEF6/ARHGEF7 inhibits ARHGEF12.
  GIT1 inhibits PXN.
  MYLK group phosphorylates MYL2 group (MYL2, MYL9, MYL10, 103826830 [MYL12], 103826849 [MYL12]).
  LIMK1/LIMK2 inhibits CFL2 by phosphorylation.
  The complex of ABI2 + NCKAP1 + CYFIP1/CYFIP2 inhibits the complex of WASF1 + BRK1.
  The complex of WASF1 + BRK1 activates ACTR2 group (ACTR2, ACTR3B, ACTR3, ARPC1B, ARPC1A, ARPC2, ARPC3, ARPC4, ARPC5, ARPC5L).
  BAIAP2 activates WASF2.
  WASF2 activates ACTR2 group.
  ROCK1/ROCK2 activates MYL2 group.
  ROCK1/ROCK2 phosphorylates SLC9A1, PIP5K1B group (PIP5K1B, PIP5K1C, PIP5K1A, PIP4K2A, PIP4K2B, PIKFYVE) and LIMK1/LIMK2.
  ROCK1/ROCK2 inhibits PPP1CB group (PPP1CB, PPP1CC, PPP1CA, PPP1R12A, PPP1R12B) by phosphorylation.
  PIP5K1B group is linked to VCL and ACTN1 via 1-Phosphatidyl-D-myo-inositol 4,5-bisphosphate/1-Phosphatidyl-1D-myo-inositol 3,4-bisphosphate.
  SLC9A1 activates EZR/RDX/MSN.
  PPP1CB group inhibits MYL2 group by dephosphorylation.
  DIAPH2 activates PFN2.
  CXCL12 activates CXCR4.
  CXCR4 activates GNA12/GNA13.
  F2 activates F2R.
  F2R activates GNA12/GNA13.
  INS activates INSRR group (INSRR, EGFR, FGFR1, FGFR2, FGFR3, FGFR4, PDGFRA, PDGFRB).
  INSRR group activates SOS1/SOS2.
  SOS1/SOS2 activates HRAS group (HRAS, KRAS, NRAS, RRAS2, MRAS).
  HRAS group activates BRAF/RAF1/MOS, PIK3CA group (PIK3CA, PIK3CD, PIK3CB, PIK3R3, PIK3R2, PIK3R1, 115483908 [PIK3R1_2_3]) and ARHGEF6.
  BRAF/RAF1/MOS phosphorylates MAP2K1/MAP2K2.
  MAP2K1/MAP2K2 phosphorylates MAPK1.
  MAPK1 inhibits ROCK1/ROCK2 by phosphorylation.
  ARHGEF6 activates RAC1/RAC2/RAC3.
  EGF group (EGF, FGF1, FGF2, FGF8, FGF7, FGF16, FGF6, FGF4, FGF3, FGF5, FGF18, FGF20, FGF9, FGF22, FGF19, FGF23, PDGFA, PDGFB, PDGFD, PDGFC) activates INSRR group.
  FN1 activates ITGA1 group (ITGA1, ITGA2, ITGA2B, ITGA3, ITGA4, ITGA6, ITGA8, ITGA9, ITGA11, ITGAV, ITGB1, ITGB2, ITGB3, ITGB4, ITGB5, ITGB6, ITGB8).
  ITGA1 group activates SRC and the complex of CRKL/CRK + BCAR1 + PTK2.
  SRC phosphorylates ARHGAP35.
  ARHGAP35 inhibits RHOA.
  The complex of CRKL/CRK + BCAR1 + PTK2 activates DOCK1.
  DOCK1 activates RAC1/RAC2/RAC3.
  Acetylcholine activates BDKRB2 group (BDKRB2, CHRM2, CHRM3, CHRM4, CHRM5).
  BDKRB2 group activates GNG12.
  GNG12 activates FGD3 and PAK1 group.
  FGD3 activates CDC42.
  CDC42 activates PAK1 group, IQGAP1/IQGAP2/IQGAP3, DIAPH3 and WASL.
  DIAPH3 activates BAIAP2.
  BAIAP2 activates ENAH.
  WASL activates ACTR2 group.
  KNG1 activates BDKRB2 group.
  C5 group (C5, C6, C7, C8A, C8B, C8G, C9) activates AKT3/AKT1.
  AKT3/AKT1 activates RGCC/115484191 [RGCC] by phosphorylation.
  RGCC/115484191 [RGCC] activates RHOA.
  VAV3/VAV2/TIAM1 is linked to PIK3CA group via Phosphatidylinositol-3,4,5-trisphosphate.
  VAV3/VAV2/TIAM1 activates RAC1/RAC2/RAC3.
  APC2/APC activates ARHGEF4/SPATA13.
  ARHGEF4/SPATA13 activates RAC1/RAC2/RAC3.
  ACTB/103823197 [ACTB_G1] binds ACTR2 group.
  CYRIB/CYRIA/103823499 [CYRI] inhibits RAC1/RAC2/RAC3.
  ACTB/103823197 [ACTB_G1] binds CFL2, PFN2 and TMSB4X/103817276 [TMSB4].
  SSH1/SSH2/SSH3 dephosphorylates CFL2.
  MYH9/MYH11/MYH10 binds ACTB/103823197 [ACTB_G1] and MYL2 group.
  VCL is linked to PIP5K1B group via 1-Phosphatidyl-D-myo-inositol 4,5-bisphosphate/1-Phosphatidyl-1D-myo-inositol 3,4-bisphosphate.
  PIP5K1B group inhibits SCIN/GSN.

## Genes
  DIAPH3 (103812253): protein diaphanous homolog 3 isoform X1 [K05745]
  CYFIP1 (103812334): cytoplasmic FMR1-interacting protein 1 isoform X1 [K05749]
  MOS (103812357): proto-oncogene serine/threonine-protein kinase mos [K04367; EC 2.7.11.1]
  ARHGEF7 (103812404): rho guanine nucleotide exchange factor 7 isoform X3 [K13710]
  PDGFD (103812525): platelet-derived growth factor D [K05450]
  RGCC (103812582): regulator of cell cycle RGCC [K26108]
  ACTR3B (103812718): actin-related protein 3B [K18584]
  PIP4K2A (103812774): phosphatidylinositol 5-phosphate 4-kinase type-2 alpha [K00920; EC 2.7.1.149]
  SCIN (103812848): adseverin [K05768]
  ITGB8 (103812872): integrin beta-8 isoform X1 [K06591]
  ITGB1 (103813076): integrin beta-1 isoform X1 [K05719]
  ITGA8 (103813103): integrin alpha-8 isoform X1 [K06584]
  MYH9 (103813216): myosin-9 [K10352]
  RAC2 (103813234): ras-related C3 botulinum toxin substrate 2 isoform X1 [K07860]
  PDGFB (103813271): platelet-derived growth factor subunit B [K17386]
  PPP1R12A (103813426): protein phosphatase 1 regulatory subunit 12A isoform X1 [K06270]
  WASL (103813695): LOW QUALITY PROTEIN: neural Wiskott-Aldrich syndrome protein [K23612]
  FGFR2 (103813785): fibroblast growth factor receptor 2 isoform X1 [K05093; EC 2.7.10.1]
  FGF8 (103813872): fibroblast growth factor 8 isoform X2 [K04358]
  CXCL12 (103813941): stromal cell-derived factor 1 isoform X1 [K10031]
  VCL (103814000): vinculin isoform X2 [K05700]
  DOCK1 (103814094): dedicator of cytokinesis protein 1 [K13708]
  CXCR4 (103814274): C-X-C chemokine receptor type 4 [K04189]
  ITGB5 (103814308): integrin beta-5 [K06588]
  MYLK (103814310): myosin light chain kinase, smooth muscle isoform X2 [K00907; EC 2.7.11.18]
  MRAS (103814330): ras-related protein M-Ras [K07831]
  ARPC2 (103814346): actin-related protein 2/3 complex subunit 2 [K05758]
  ITGB6 (103814382): integrin beta-6 [K06589]
  ITGA6 (103814436): integrin alpha-6 isoform X2 [K06485]
  PIKFYVE (103814472): 1-phosphatidylinositol 3-phosphate 5-kinase isoform X2 [K00921; EC 2.7.1.150]
  ABI2 (103814478): abl interactor 2 isoform X1 [K05751]
  ITGAV (103814560): integrin alpha-V [K06487]
  ITGB2 (103814562): integrin beta-2 [K06464]
  NCKAP1 (103814566): nck-associated protein 1 [K05750]
  CYRIB (103814567): protein FAM49B isoform X1 [K27976]
  FN1 (103814579): fibronectin isoform X1 [K05717]
  ACTR3 (103814631): actin-related protein 3 [K18584]
  ITGA4 (103814710): LOW QUALITY PROTEIN: integrin alpha-4 [K06483]
  PTK2 (103814761): focal adhesion kinase 1 isoform X15 [K05725; EC 2.7.10.2]
  ARPC5 (103814816): actin-related protein 2/3 complex subunit 5 [K05754]
  PIK3R3 (103814989): phosphoinositide-3-kinase regulatory subunit alpha/beta/delta [K02649]
  C8A (103815053): complement component C8 alpha chain isoform X1 [K03997]
  GNG12 (103815078): guanine nucleotide-binding protein G(I)/G(S)/G(O) subunit gamma-12 [K04347]
  VAV3 (103815123): guanine nucleotide exchange factor VAV3 [K05730]
  C8B (103815206): complement component C8 beta chain isoform X2 [K03998]
  PIK3CA (103815304): phosphatidylinositol 4,5-bisphosphate 3-kinase catalytic subunit alpha isoform [K00922; EC 2.7.1.153]
  KNG1 (103815327): kininogen-1 isoform X1 [K03898]
  PAK2 (103815510): serine/threonine-protein kinase PAK 2 [K04410; EC 2.7.11.1]
  ARHGEF4 (103815532): rho guanine nucleotide exchange factor 4 isoform X2 [K05769]
  PFN2 (103815558): profilin-2 isoform X1 [K05759]
  TMSB4X (103815807): thymosin beta-4 [K05764]
  FGF7 (103816025): fibroblast growth factor 7 isoform X1 [K04358]
  MAP2K1 (103816115): dual specificity mitogen-activated protein kinase kinase 1 [K04368; EC 2.7.12.2]
  IQGAP1 (103816139): ras GTPase-activating-like protein IQGAP1 isoform X2 [K16848]
  ITGA11 (103816255): integrin alpha-11 [K06587]
  PAK3 (103816370): p21-activated kinase 3 [K05733; EC 2.7.11.1]
  MSN (103816416): moesin isoform X1 [K05763]
  LPAR4 (103816438): lysophosphatidic acid receptor 4 [K04275]
  DIAPH2 (103816452): LOW QUALITY PROTEIN: protein diaphanous homolog 2 [K05741]
  ARHGEF6 (103816464): rho guanine nucleotide exchange factor 6 isoform X1 [K05729]
  FGF16 (103816506): fibroblast growth factor 16 [K04358]
  103816508: p21-activated kinase 3 [K05733; EC 2.7.11.1]
  MYLK3 (103816608): myosin light chain kinase 3 isoform X1 [K00907; EC 2.7.11.18]
  BCAR1 (103816661): breast cancer anti-estrogen resistance protein 1 [K05726]
  RAF1 (103816934): RAF proto-oncogene serine/threonine-protein kinase isoform X1 [K04366; EC 2.7.11.1]
  RHOA (103816985): transforming protein RhoA [K04513]
  ARPC4 (103817048): actin-related protein 2/3 complex subunit 4 [K05755]
  FGD3 (103817103): FYVE, RhoGEF and PH domain-containing protein 3 [K05722]
  PPP1CB (103817249): serine/threonine-protein phosphatase PP1-beta catalytic subunit [K06269; EC 3.1.3.16]
  103817276: thymosin beta-12-like [K05764]
  PDGFRB (103817301): platelet-derived growth factor receptor beta [K05089; EC 2.7.10.1]
  CYFIP2 (103817337): cytoplasmic FMR1-interacting protein 2 isoform X1 [K05749]
  FGF1 (103817397): fibroblast growth factor 1 isoform X1 [K18496]
  FGFR4 (103817508): fibroblast growth factor receptor 4 isoform X1 [K05095; EC 2.7.10.1]
  ARPC1B (103817616): actin-related protein 2/3 complex subunit 1B [K05757]
  ARPC1A (103817617): actin-related protein 2/3 complex subunit 1A [K05757]
  ACTB (103817621): actin, cytoplasmic 1 [K05692]
  GNA12 (103817628): LOW QUALITY PROTEIN: guanine nucleotide-binding protein subunit alpha-12 [K04346]
  MYH11 (103817704): myosin-11 isoform X1 [K10352]
  AKT3 (103817751): RAC-gamma serine/threonine-protein kinase [K04456; EC 2.7.11.1]
  PDGFA (103817870): platelet-derived growth factor subunit A [K04359]
  RAC1 (103817879): ras-related C3 botulinum toxin substrate 1 [K04392]
  CRKL (103818004): crk-like protein [K04438]
  LIMK2 (103818028): LIM domain kinase 2 isoform X3 [K05744; EC 2.7.11.1]
  MAPK1 (103818074): mitogen-activated protein kinase 1 [K04371; EC 2.7.11.24]
  SSH1 (103818130): protein phosphatase Slingshot homolog 1 isoform X2 [K05766; EC 3.1.3.16, 3.1.3.48]
  MYL2 (103818146): myosin regulatory light chain 2, ventricular/cardiac muscle isoform [K10351]
  PPP1CC (103818147): serine/threonine-protein phosphatase PP1-gamma catalytic subunit [K06269; EC 3.1.3.16]
  MYLK4 (103818174): myosin light chain kinase family member 4 [K00907; EC 2.7.11.18]
  PXN (103818256): paxillin [K05760]
  ARPC3 (103818322): actin-related protein 2/3 complex subunit 3 [K05756]
  TIAM1 (103818444): T-lymphoma invasion and metastasis-inducing protein 1 [K05731]
  CHRM3 (103818527): muscarinic acetylcholine receptor M3 [K04131]
  SRC (103818614): proto-oncogene tyrosine-protein kinase Src isoform X1 [K05704; EC 2.7.10.2]
  WASF1 (103818668): LOW QUALITY PROTEIN: wiskott-Aldrich syndrome protein family member 1 [K05753]
  MYLK2 (103818839): myosin light chain kinase 2, skeletal/cardiac muscle [K00907; EC 2.7.11.18]
  GSN (103818941): gelsolin isoform X1 [K05768]
  ARPC5L (103819100): actin-related protein 2/3 complex subunit 5-like protein [K05754]
  C5 (103819113): complement C5 [K03994]
  VAV2 (103819129): guanine nucleotide exchange factor VAV2 [K05730]
  PAK5 (103819231): serine/threonine-protein kinase PAK 5 [K05736; EC 2.7.11.1]
  ENAH (103819286): protein enabled homolog isoform X1 [K05746]
  EGFR (103819418): epidermal growth factor receptor isoform X3 [K04361; EC 2.7.10.1]
  PIP5K1B (103819439): phosphatidylinositol 4-phosphate 5-kinase type-1 beta isoform X1 [K00889; EC 2.7.1.68]
  IQGAP2 (103819493): ras GTPase-activating-like protein IQGAP2 isoform X2 [K05767]
  F2R (103819537): proteinase-activated receptor 1 [K03914]
  KRAS (103819595): GTPase KRas [K07827]
  FGF6 (103819601): fibroblast growth factor 6 [K04358]
  BRAF (103819614): serine/threonine-protein kinase B-raf isoform X1 [K04365; EC 2.7.11.1]
  CHRM2 (103819622): muscarinic acetylcholine receptor M2 [K04130]
  FGF23 (103819695): fibroblast growth factor 23 [K22428]
  RAC3 (103819726): ras-related C3 botulinum toxin substrate 3 [K07861]
  BAIAP2 (103819747): brain-specific angiogenesis inhibitor 1-associated protein 2 [K05627]
  MYH10 (103819902): myosin-10 [K10352]
  GNA13 (103819970): guanine nucleotide-binding protein subunit alpha-13 [K04639]
  ITGB4 (103820000): integrin beta-4 isoform X6 [K06525]
  MYL10 (103820068): myosin regulatory light chain 10 [K12756]
  CRK (103820104): LOW QUALITY PROTEIN: adapter molecule crk [K04438]
  LIMK1 (103820230): LOW QUALITY PROTEIN: LIM domain kinase 1 [K05743; EC 2.7.11.1]
  GIT1 (103820304): ARF GTPase-activating protein GIT1 [K05737]
  SSH2 (103820306): protein phosphatase Slingshot homolog 2 isoform X1 [K05766; EC 3.1.3.16, 3.1.3.48]
  103820340: lysophosphatidic acid receptor 1 [K04289]
  ROCK2 (103820586): rho-associated protein kinase 2 isoform X3 [K17388; EC 2.7.11.39]
  EZR (103820599): ezrin isoform X1 [K08007]
  CYRIA (103820674): protein FAM49A [K27976]
  PIK3CD (103820781): phosphatidylinositol 4,5-bisphosphate 3-kinase catalytic subunit delta isoform isoform X1 [K00922; EC 2.7.1.153]
  C9 (103821074): complement component C9 isoform X2 [K04000]
  C7 (103821078): complement component C7 [K03996]
  C6 (103821079): complement component C6 [K03995]
  ITGA1 (103821089): integrin alpha-1 [K06480]
  ITGA2 (103821090): integrin alpha-2 [K06481]
  SOS1 (103821384): son of sevenless homolog 1 [K03099]
  ACTR2 (103821396): actin-related protein 2 isoform X1 [K17260]
  FGF2 (103821418): fibroblast growth factor 2 [K18497]
  PIP4K2B (103821559): phosphatidylinositol 5-phosphate 4-kinase type-2 beta [K00920; EC 2.7.1.149]
  ITGB3 (103821681): integrin beta-3 isoform X1 [K06493]
  ITGA2B (103821768): integrin alpha-IIb [K06476]
  103821775: myosin-light-chain kinase [K00907; EC 2.7.11.18]
  LPAR1 (103821825): lysophosphatidic acid receptor 1 [K04289]
  PIP5K1C (103821892): phosphatidylinositol 4-phosphate 5-kinase type-1 gamma isoform X11 [K00889; EC 2.7.1.68]
  PIK3R2 (103821918): phosphatidylinositol 3-kinase regulatory subunit beta [K02649]
  APC2 (103822055): LOW QUALITY PROTEIN: adenomatous polyposis coli protein 2 [K02085]
  PAK6 (103822184): serine/threonine-protein kinase PAK 6 isoform X3 [K05735; EC 2.7.11.1]
  FGF4 (103822218): fibroblast growth factor 4 [K04358]
  FGF3 (103822219): LOW QUALITY PROTEIN: fibroblast growth factor 3 [K04358]
  SSH3 (103822252): LOW QUALITY PROTEIN: protein phosphatase Slingshot homolog 3 [K05766; EC 3.1.3.16, 3.1.3.48]
  PPP1CA (103822255): serine/threonine-protein phosphatase PP1-alpha catalytic subunit [K06269; EC 3.1.3.16]
  NRAS (103822405): GTPase NRas [K07828]
  PPP1R12B (103822442): protein phosphatase 1 regulatory subunit 12B isoform X12 [K12329]
  FGFR1 (103822693): fibroblast growth factor receptor 1 isoform X1 [K04362; EC 2.7.10.1]
  ARHGEF12 (103823048): rho guanine nucleotide exchange factor 12 isoform X4 [K07532]
  PIK3R1 (103823133): phosphatidylinositol 3-kinase regulatory subunit alpha isoform X1 [K02649]
  103823197: actin, cytoplasmic type 5 [K05692]
  FGF5 (103823450): fibroblast growth factor 5 [K04358]
  103823499: CYFIP-related Rac1 interactor [K27976]
  SLC9A1 (103823594): sodium/hydrogen exchanger 1 [K05742]
  WASF2 (103823598): LOW QUALITY PROTEIN: wiskott-Aldrich syndrome protein family member 2 [K05748]
  MYL9 (103823660): myosin regulatory light polypeptide 9 [K12755]
  FGF18 (103823777): fibroblast growth factor 18 isoform X4 [K04358]
  ITGA9 (103823811): integrin alpha-9 [K06585]
  IQGAP3 (103824066): ras GTPase-activating-like protein IQGAP3 isoform X1 [K05767]
  HRAS (103824084): GTPase HRas [K02833]
  CDC42 (103824159): cell division control protein 42 homolog isoform X1 [K04393]
  APC (103824192): adenomatous polyposis coli protein isoform X1 [K02085]
  PIK3CB (103824201): phosphatidylinositol 4,5-bisphosphate 3-kinase catalytic subunit beta isoform [K00922; EC 2.7.1.153]
  MAP2K2 (103824555): dual specificity mitogen-activated protein kinase kinase 2 [K04369; EC 2.7.12.2]
  INSRR (103824821): insulin receptor-related protein [K05086; EC 2.7.10.1]
  103824863: p21-activated kinase 3 [K05733; EC 2.7.11.1]
  PAK4 (103824894): LOW QUALITY PROTEIN: serine/threonine-protein kinase PAK 4 [K05734; EC 2.7.11.1]
  PIP5K1A (103824990): phosphatidylinositol 4-phosphate 5-kinase type-1 alpha [K00889; EC 2.7.1.68]
  ARHGAP35 (103825048): rho GTPase-activating protein 35 [K05732]
  LPAR2 (103825056): lysophosphatidic acid receptor 2 [K04291]
  PDGFRA (103825217): platelet-derived growth factor receptor alpha isoform X1 [K04363; EC 2.7.10.1]
  ITGA3 (103825237): LOW QUALITY PROTEIN: integrin alpha-3 [K06482]
  FGFR3 (103826117): fibroblast growth factor receptor 3 [K05094; EC 2.7.10.1]
  FGF20 (103826197): LOW QUALITY PROTEIN: fibroblast growth factor 20 [K04358]
  PDGFC (103826223): platelet-derived growth factor C [K05450]
  EGF (103826255): pro-epidermal growth factor isoform X1 [K04357]
  AKT1 (103826388): RAC-alpha serine/threonine-protein kinase [K04456; EC 2.7.11.1]
  CFL2 (103826553): cofilin-2 [K05765]
  CHRM5 (103826586): muscarinic acetylcholine receptor M5 [K04133]
  ACTN1 (103826606): alpha-actinin-1 isoform X1 [K05699]
  CHRM4 (103826681): muscarinic acetylcholine receptor M4 [K04132]
  F2 (103826687): prothrombin [K01313; EC 3.4.21.5]
  INS (103826754): insulin [K04526]
  SOS2 (103826824): son of sevenless homolog 2 [K03099]
  103826830: myosin regulatory light chain 2, smooth muscle minor isoform-like [K12757]
  103826849: myosin regulatory light chain 2, smooth muscle minor isoform isoform X1 [K12757]
  BDKRB2 (103826882): B2 bradykinin receptor isoform X2 [K03915]
  ROCK1 (103826969): rho-associated protein kinase 1 [K04514; EC 2.7.11.39]
  RRAS2 (103827032): ras-related protein R-Ras2 [K07830]
  LPAR5 (103827152): lysophosphatidic acid receptor 5 [K08390]
  PAK1 (103827218): serine/threonine-protein kinase PAK 1 [K04409; EC 2.7.11.1]
  RDX (103827299): radixin isoform X1 [K05762]
  FGF9 (103827318): fibroblast growth factor 9 [K04358]
  SPATA13 (103827322): spermatogenesis-associated protein 13 isoform X3 [K05769]
  C8G (108962523): complement component C8 gamma chain [K03999]
  108963765: p21-activated kinase 3 [K05733; EC 2.7.11.1]
  108963847: p21-activated kinase 3 [K05733; EC 2.7.11.1]
  115483908: phosphoinositide-3-kinase regulatory subunit alpha/beta/delta [K02649]
  115484028: p21-activated kinase 3 [K05733; EC 2.7.11.1]
  BRK1 (115484097): protein BRICK1 [K05752]
  115484191: regulator of cell cycle RGCC [K26108]
  FGF22 (115484358): fibroblast growth factor 22 [K04358]
  115485136: p21-activated kinase 3 [K05733; EC 2.7.11.1]
  115485137: p21-activated kinase 3 [K05733; EC 2.7.11.1]
  115485161: p21-activated kinase 3 [K05733; EC 2.7.11.1]
  115485380: p21-activated kinase 3 [K05733; EC 2.7.11.1]
  FGF19 (115485473): LOW QUALITY PROTEIN: fibroblast growth factor 19 [K22603]

## Compounds on the reference map, across all species
1-Acyl-sn-glycerol 3-phosphate; Acetylcholine; 1-Phosphatidyl-D-myo-inositol 4,5-bisphosphate; Phosphatidylinositol-3,4,5-trisphosphate; 1-Phosphatidyl-1D-myo-inositol 3,4-bisphosphate

## Related pathways
  MAPK signaling pathway; Focal adhesion; Adherens junction
